Protein biosynthesis > organelle machinery > mitochondrial ribosome > mitochondrial ribosome-associated proteins > regulatory protein (PNM1)
Musa acuminata, MapMan bin assignment (PLAZA 5.0)

Identifier: 17.7.1.3.1
Parent bin: Protein biosynthesis > organelle machinery > mitochondrial ribosome > mitochondrial ribosome-associated proteins

Genes assigned to this bin (1):
- Ma02_g08160
